Organism: Hylemonella gracilis ATCC 19624. Proteins placed by automatic annotation (unreviewed entries).

Sub-pathway: menaquinol from 1,4-dihydroxy-2-naphthoate
Step 2 of 2: demethylmenaquinone methyltransferase (EC 2.1.1.163); 2-methoxy-6-polyprenyl-1,4-benzoquinol methylase (EC 2.1.1.201). Genes: ubiE (HGR_08544, F3KTC8)
  a 2-demethylmenaquinol + S-adenosyl-L-methionine = a menaquinol + S-adenosyl-L-homocysteine + H(+) [RHEA:42640]
  a 2-methoxy-6-(all-trans-polyprenyl)benzene-1,4-diol + S-adenosyl-L-methionine = a 5-methoxy-2-methyl-3-(all-trans-polyprenyl)benzene-1,4-diol + S-adenosyl-L-homocysteine + H(+) [RHEA:28286]

Pathway: menaquinone biosynthesis (quinol/quinone metabolism) in Hylemonella gracilis ATCC 19624.
